Gut microbiome atlas model msp_1281: Drug metabolism - other enzymes
Organism: unclassified Elusimicrobia (metagenomic species pangenome msp_1281)
9 reactions.
The model file names no subsystems; reactions are grouped by the subsystem or pathway that their identifiers have in BiGG, VMH, KEGG or MetaCyc, so a group may be only a fragment of its pathway.

1. 5'-deoxy-5-fluorocytidine aminohydrolase, EC 3.5.4.5
   NH3 + Doxifluridine => H2O + H+ + 5'-Deoxy-5-fluorocytidine  (cytosol)

2. 5-fluorouridine:phosphate alpha-D-ribosyltransferase, EC 2.4.2.3
   Ribose 1-phosphate + 5-FU <=> Phosphate + H+ + 5-Fluorouridine  (cytosol)

3. ATP:5-fluorouridine 5'-phosphotransferase, EC 2.7.1.48
   ATP + 5-Fluorouridine <=> ADP + 5-Fluorouridine monophosphate  (cytosol)

4. 5-fluorouridine monophosphate:diphosphate, EC 2.4.2.10
   PRPP + 5-FU => PPi + 5-Fluorouridine monophosphate  (cytosol)

5. ATP:5-fluorodeoxyuridine 5'-phosphotransferase, EC 2.7.1.21
   ATP + Floxuridine => ADP + 5-Fluorodeoxyuridine monophosphate  (cytosol)

6. 6-thioinosine 5'-monophosphate:diphosphate, EC 2.4.2.8
   PRPP + Mercaptopurine <=> PPi + 6-Thioinosine 5'-monophosphate  (cytosol)

7. 6-methylthiopurine 5'-monophosphate ribonucleotide:diphosphate, EC 2.4.2.8
   PRPP + 6-Methylmercaptopurine => PPi + 6-Methylthioinosine-5'-monophosphate  (cytosol)

8. 6-thioguanosine monophosphate:diphosphate, EC 2.4.2.8
   PRPP + Thioguanine <=> PPi + 6-Thioguanosine monophosphate  (cytosol)

9. SN38 glucuronide glucuronosohydrolase, EC 3.2.1.31
   H2O + SN-38G => Glucuronate + SN-38  (cytosol)